Valine, leucine, and isoleucine metabolism in Mobilicoccus massiliensis DSM 29065
Subsystem of AGORA2 Mobilicoccus massiliensis DSM 29065, a genome-scale metabolic model of Mobilicoccus massiliensis DSM 29065, version 2.01. It holds 38 reactions and 35 genes.
Reactions are grouped by the subsystem they have in other AGORA2 strains.

1. (R)-2,3-Dihydroxy-3-methylpentanoate:NADP+ oxidoreductase (23DHMPO), EC 1.1.1.86
   (R)-2,3-Dihydroxy-3-methylpentanoate + Nicotinamide adenine dinucleotide phosphate <-> (R)-3-Hydroxy-3-methyl-2-oxopentanoate + proton + Nicotinamide adenine dinucleotide phosphate - reduced  (cytoplasm)
   Genes: BN1197_RS08420

2. (S)-2-methylbutanoyl-CoA:enzyme N6-(dihydrolipoyl)lysine S-(2-methylbutanoyl)transferase (2MEBCOADH), EC 2.3.1.168
   2-methylbutanoyl-CoA(4-) + dihydrolipoamide <-> S-(2-Methylbutanoyl)-dihydrolipoamide + Coenzyme A  (cytoplasm)
   Genes: BN1197_RS15930 or BN1197_RS10280

3. 3-methylbutanoyl-CoA:enzyme N6-(dihydrolipoyl)lysine (3MEBCOADH), EC 2.3.1.168
   dihydrolipoamide + Isovaleryl-CoA <-> S-(2-Methylbutanoyl)-dihydrolipoamide + Coenzyme A  (cytoplasm)
   Genes: BN1197_RS15930 or BN1197_RS10280

4. LPAMMBT2, EC 1.2.4.4
   2-Methyl-1-hydroxybutyl-TPP + lipoamide <-> S-(2-Methylbutanoyl)-dihydrolipoamide + Thiamine diphosphate  (cytoplasm)
   Genes: (BN1197_RS15935 or BN1197_RS10275) and (BN1197_RS15940 or BN1197_RS10270)

5. Branched-chain alpha-keto acid dehydrogenase, E1 component, beta subunit (EC 1.2.4.4) (3MOBDC2)
   3-methyl-2-oxobutanoate + proton + Thiamine diphosphate -> 2-Methyl-1-hydroxypropyl-TPP + Carbon dioxide  (cytoplasm)
   Genes: (BN1197_RS15940 or BN1197_RS10270) and (BN1197_RS10275 or BN1197_RS15935)

6. LPAMMPT, EC 1.2.4.4
   2-Methyl-1-hydroxypropyl-TPP + lipoamide <-> S-(2-Methylpropanoyl)-dihydrolipoamide + Thiamine diphosphate  (cytoplasm)
   Genes: (BN1197_RS15940 or BN1197_RS10270) and (BN1197_RS10275 or BN1197_RS15935)

7. 2-methylpropanoyl-coa[c]:enzyme N6-(dihydrolipoyl)lysine (DHLCOALT), EC 2.3.1.168
   dihydrolipoamide + isobutyryl-CoA(4-) <-> S-(2-Methylpropanoyl)-dihydrolipoamide + Coenzyme A  (cytoplasm)
   Genes: BN1197_RS15930 or BN1197_RS10280

8. 3 methyl 2 oxopentanoate decarboxylase (3MOPDC2), EC 1.2.4.4
   3-methyl-2-oxopentanoate + proton + Thiamine diphosphate -> 2-Methyl-1-hydroxybutyl-TPP + Carbon dioxide  (cytoplasm)
   Genes: (BN1197_RS15935 or BN1197_RS10275) and (BN1197_RS10270 or BN1197_RS15940)

9. 4-methyl-2-oxopentanoate decarboxylase (4MOPDC2), EC 1.2.4.4
   4-methyl-2-oxopentanoate + proton + Thiamine diphosphate -> 3-Methyl-1-hydroxybutyl-TPP + Carbon dioxide  (cytoplasm)
   Genes: (BN1197_RS10270 or BN1197_RS15940) and (BN1197_RS10275 or BN1197_RS15935)

10. LPAMMBT, EC 1.2.4.4
   3-Methyl-1-hydroxybutyl-TPP + lipoamide <-> S-(3-Methylbutanoyl)-dihydrolipoamide + Thiamine diphosphate  (cytoplasm)
   Genes: (BN1197_RS15935 or BN1197_RS10275) and (BN1197_RS15940 or BN1197_RS10270)

11. (S)-2-Aceto-2-hydroxybutanoate pyruvate-lyase (carboxylating) (ACHBPL), EC 2.2.1.6
   2-Oxobutanoate + Hydroxy ethyl Thiamin diphosphate <-> (S)-2-Aceto-2-hydroxybutanoate + Thiamine diphosphate  (cytoplasm)
   Genes: BN1197_RS08415 and BN1197_RS08410

12. pyruvatethiamin diphosphate acetaldehydetransferase (ACLS_a), EC 2.2.1.6
   proton + Pyruvate + Thiamine diphosphate -> Carbon dioxide + Hydroxy ethyl Thiamin diphosphate  (cytoplasm)
   Genes: (BN1197_RS08410 and BN1197_RS08415) or BN1197_RS15570

13. Lipoamide synthase (LPAMS), EC 1.2.4.1
   S-Acetyldihydrolipoamide + Thiamine diphosphate -> Hydroxy ethyl Thiamin diphosphate + lipoamide  (cytoplasm)
   Genes: BN1197_RS15570

14. 3-hydroxyisobutyryl-CoA hydrolase (3HBCOAHL), EC 3.1.2.4
   (S)-3-Hydroxyisobutyryl-CoA + Water -> 3-hydroxy-2-methylpropanoate + Coenzyme A + proton  (cytoplasm)
   Genes: BN1197_RS06000

15. 3 hydroxyisobutyrate dehydrogenase (HIBD), EC 1.1.1.31
   3-hydroxy-2-methylpropanoate + Nicotinamide adenine dinucleotide -> 2-methyl-3-oxopropanoate + proton + Nicotinamide adenine dinucleotide - reduced  (cytoplasm)
   Genes: BN1197_RS14065 or BN1197_RS07955 or BN1197_RS08065 or BN1197_RS16425

16. 3-Methylbutanoyl-CoA:(acceptor) 2,3-oxidoreductase (ACOAD8), EC 1.3.8.4
   Flavin adenine dinucleotide oxidized + Isovaleryl-CoA <-> 3-methylbut-2-enoyl-CoA(4-) + Flavin adenine dinucleotide reduced  (cytoplasm)
   Genes: BN1197_RS06090

17. Methylcrotonyl-CoA carboxylase (MCCCr), EC 6.4.1.4
   3-methylbut-2-enoyl-CoA(4-) + ATP + Bicarbonate <-> trans-3-methylglutaconyl-CoA(5-) + ADP + proton + hydrogenphosphate  (cytoplasm)
   Genes: BN1197_RS06085

18. (S)-3-Hydroxy-3-methylglutaryl-CoA hydro-lyase (MGCOAH), EC 4.2.1.18
   Hydroxymethylglutaryl-CoA <-> trans-3-methylglutaconyl-CoA(5-) + Water  (cytoplasm)
   Genes: BN1197_RS01115

19. dihydroxy-acid dehydratase (2,3-dihydroxy-3-methylbutanoate) (DHAD1), EC 4.2.1.9
   (R)-2,3-Dihydroxy-3-methylbutanoate -> 3-methyl-2-oxobutanoate + Water  (cytoplasm)
   Genes: BN1197_RS10105

20. 3-methyl-2-oxobutanoate synthase (3MOBS), EC 2.3.3.13, 4.1.3.12
   3-Carboxy-3-hydroxy-4-methylpentanoate + Coenzyme A + proton <-> 3-methyl-2-oxobutanoate + Acetyl-CoA + Water  (cytoplasm)
   Genes: BN1197_RS15780

21. Valine dehydrogenase (NAD+) (L_VALMOD), EC 1.4.1.23
   Water + Nicotinamide adenine dinucleotide + L-valine <-> 3-methyl-2-oxobutanoate + proton + Nicotinamide adenine dinucleotide - reduced + Ammonium  (cytoplasm)
   Genes: BN1197_RS00990

22. Valine Transaminase (VALTA), EC 2.6.1.42, 2.6.1.6
   2-Oxoglutarate + L-valine <-> 3-methyl-2-oxobutanoate + L-glutamate  (cytoplasm)
   Genes: BN1197_RS08445

23. Valine-pyruvate aminotransferase, reversible (VPAMTr), EC 2.6.1.66
   Pyruvate + L-valine <-> 3-methyl-2-oxobutanoate + L-alanine  (cytoplasm)
   Genes: BN1197_RS04205

24. Isoleucine Transaminase (ILETA), EC 2.6.1.42
   2-Oxoglutarate + L-isoleucine <-> 3-methyl-2-oxopentanoate + L-glutamate  (cytoplasm)
   Genes: BN1197_RS08445

25. Leucine Transaminase (LEUTA), EC 2.6.1.42, 2.6.1.6, 2.6.1.67
   2-Oxoglutarate + L-leucine <-> 4-methyl-2-oxopentanoate + L-glutamate  (cytoplasm)
   Genes: BN1197_RS08445

26. Dihydroxy-acid dehydratase (2,3-dihydroxy-3-methylpentanoate) (DHAD2), EC 4.2.1.9
   (R)-2,3-Dihydroxy-3-methylpentanoate -> 3-methyl-2-oxopentanoate + Water  (cytoplasm)
   Genes: BN1197_RS10105

27. (2R,3S)-3-methylmalate:NAD+ oxidoreductase (IPMD2)
   D-erythro-3-Methylmalate + Nicotinamide adenine dinucleotide -> 2-Oxobutanoate + Carbon dioxide + Nicotinamide adenine dinucleotide - reduced  (cytoplasm)
   Genes: BN1197_RS08440

28. 3-isopropylmalate dehydrogenase (EC 1.1.1.85) (IPMDr)
   3-Carboxy-2-hydroxy-4-methylpentanoate + Nicotinamide adenine dinucleotide <-> 3-Carboxy-4-methyl-2-oxopentanoate + proton + Nicotinamide adenine dinucleotide - reduced  (cytoplasm)
   Genes: BN1197_RS08440

29. 3-isopropylmalate dehydratase (IPPMIa), EC 4.2.1.33
   3-Carboxy-2-hydroxy-4-methylpentanoate <-> 2-Isopropylmaleate + Water  (cytoplasm)
   Genes: BN1197_RS08520 or (BN1197_RS08520 and BN1197_RS08515) or BN1197_RS08515

30. 2-isopropylmalate hydratase (IPPMIb), EC 4.2.1.33
   2-Isopropylmaleate + Water <-> 3-Carboxy-3-hydroxy-4-methylpentanoate  (cytoplasm)
   Genes: BN1197_RS08520 or (BN1197_RS08515 and BN1197_RS08520) or BN1197_RS08515

31. ketol-acid reductoisomerase (2,3-dihydroxy-3-methylbutanoate) (KARA1), EC 1.1.1.86
   (R)-2,3-Dihydroxy-3-methylbutanoate + Nicotinamide adenine dinucleotide phosphate <-> (S)-2-Acetolactate + proton + Nicotinamide adenine dinucleotide phosphate - reduced  (cytoplasm)
   Genes: BN1197_RS08420

32. ketol-acid reductoisomerase (2,3-dihydroxy-3-methylbutanoate) (KARA3), EC 1.1.1.86
   (R)-2,3-Dihydroxy-3-methylbutanoate + Nicotinamide adenine dinucleotide phosphate <-> 2-Oxo-3-hydroxyisovalerate + proton + Nicotinamide adenine dinucleotide phosphate - reduced  (cytoplasm)
   Genes: BN1197_RS08420

33. L-leucine:NAD+ oxidoreductase(deaminating) irreversible (LLEUD)
   Water + L-leucine + Nicotinamide adenine dinucleotide -> 4-methyl-2-oxopentanoate + proton + Nicotinamide adenine dinucleotide - reduced + Ammonium  (cytoplasm)
   Genes: BN1197_RS00990

34. ile-L[c]:nad[c]+ oxidoreductase(deaminating) irreversible (L_ILE3MRi)
   Water + L-isoleucine + Nicotinamide adenine dinucleotide -> 3-methyl-2-oxopentanoate + proton + Nicotinamide adenine dinucleotide - reduced + Ammonium  (cytoplasm)
   Genes: BN1197_RS00990

35. 2-Methylacetyl-CoA thiolase (MACCOAT), EC 2.3.1.16
   2-methylacetoacetyl-CoA(4-) + Coenzyme A -> Acetyl-CoA + Propanoyl-CoA  (cytoplasm)
   Genes: BN1197_RS14070 or BN1197_RS16430 or BN1197_RS07930 or BN1197_RS08090 or BN1197_RS14665 or BN1197_RS11870

36. Methylmalonyl Coenzyme A Decarboxylase (MMCD), EC 4.1.1.9
   proton + (S)-methylmalonyl-CoA(5-) -> Carbon dioxide + Propanoyl-CoA  (cytoplasm)
   Genes: BN1197_RS02790

37. methylmalonate-semialdehyde dehydrogenase (malonic semialdehyde) (MMSAD3), EC 1.2.1.27
   Coenzyme A + 3-oxopropanoate + Nicotinamide adenine dinucleotide -> Acetyl-CoA + Carbon dioxide + Nicotinamide adenine dinucleotide - reduced  (cytoplasm)

38. 3-oxoacid CoA-transferase (Succinyl-CoA: acetoacetate) (OCOAT1), EC 2.8.3.5
   Acetoacetate + Succinyl-CoA -> Acetoacetyl-CoA + Succinate  (cytoplasm)
   Genes: BN1197_RS02090 or BN1197_RS02095